Lipid metabolism > fatty acid biosynthesis > endoplasmic reticulum-localized fatty acid elongase (FAE) system > fatty acid elongation complex > enoyl-CoA reductase (ECR)
Oryza sativa ssp. japonica, MapMan bin assignment (PLAZA 5.0)

Identifier: 5.1.6.1.3
Parent bin: Lipid metabolism > fatty acid biosynthesis > endoplasmic reticulum-localized fatty acid elongase (FAE) system > fatty acid elongation complex

Genes assigned to this bin (1):
- LOC4324516 (very-long-chain enoyl-CoA reductase)
